Organism: Aquilegia oxysepala
Source: MapMan bin assignment (PLAZA 5.0)

Genes assigned to this bin (2):
- Aqoxy7G02325
- Aqoxy7G03452

MapMan bin: Protein biosynthesis > ribosome biogenesis > small ribosomal subunit (SSU) > SSU proteome > component RPS12
Identifier: 17.1.3.1.13
Parent bin: Protein biosynthesis > ribosome biogenesis > small ribosomal subunit (SSU) > SSU proteome
